Ectoine biosynthesis in Amycolatopsis acidicola

Class: Amine and polyamine biosynthesis. Proteins placed by automatic annotation (unreviewed entries).

Sub-pathway: L-ectoine from L-aspartate 4-semialdehyde
Step 1 of 3: diaminobutyrate--2-oxoglutarate transaminase (EC 2.6.1.76). Genes: ectB (FPZ12_013460, A0A5N0VB87)
  L-2,4-diaminobutanoate + 2-oxoglutarate = L-aspartate 4-semialdehyde + L-glutamate [RHEA:11160]
Step 2 of 3: diaminobutyrate acetyltransferase (EC 2.3.1.178). Genes: ectA (FPZ12_013465, A0A5N0V661)
  L-2,4-diaminobutanoate + acetyl-CoA = (2S)-4-acetamido-2-aminobutanoate + CoA + H(+) [RHEA:16901]
Step 3 of 3: ectoine synthase (EC 4.2.1.108). Genes: ectC (FPZ12_013455, A0A5N0VA63)
  (2S)-4-acetamido-2-aminobutanoate = L-ectoine + H2O [RHEA:17281]
